Organism: Physcomitrium patens
Source: MapMan bin assignment (MapMan store resource 542)

Genes assigned to this bin (1):
- pp3c10_660v3.1

MapMan bin: Lipid metabolism > glycerolipid metabolism > phosphatidylethanolamine biosynthesis > mitochondrial phosphatidylserine decarboxylation pathway > phosphatidylserine decarboxylase
Identifier: 5.2.4.3.3
Parent bin: Lipid metabolism > glycerolipid metabolism > phosphatidylethanolamine biosynthesis > mitochondrial phosphatidylserine decarboxylation pathway
